Organism: Streptomyces formicae. Proteins placed by automatic annotation (unreviewed entries).

Member: anhydro-N-acetylmuramic acid kinase (EC 2.7.1.170). Genes: anmK (KY5_7024c, A0A291QKE1)
  1,6-anhydro-N-acetyl-beta-muramate + ATP + H2O = N-acetyl-D-muramate 6-phosphate + ADP + H(+) [RHEA:24952]

Pathway: 1,6-anhydro-N-acetylmuramate degradation (amino-sugar metabolism) in Streptomyces formicae.
